# Thiamine metabolism - Peptacetobacter hiranonis
KEGG pathway phx00730
Organism: Peptacetobacter hiranonis (Prokaryotes > Bacteria > Clostridia > Peptacetobacter)
Derived from the reference map by orthology, which does not show that the pathway is active here.
Class: Metabolism > Metabolism of cofactors and vitamins

Thiamine salvage pathway, HMP/HET => TMP (module M00899, complete in this genome)
(1) 5-(2-Hydroxyethyl)-4-methylthiazole => 4-Methyl-5-(2-phosphooxyethyl)thiazole. ATP + 5-(2-Hydroxyethyl)-4-methylthiazole <=> ADP + 4-Methyl-5-(2-phosphooxyethyl)thiazole (R04448, EC 2.7.1.50). Catalysed by hydroxyethylthiazole kinase: thiM (KGNDJEFE_01157).
(2) New starting compound: 4-Amino-5-hydroxymethyl-2-methylpyrimidine => 4-Amino-2-methyl-5-(phosphooxymethyl)pyrimidine. ATP + 4-Amino-5-hydroxymethyl-2-methylpyrimidine <=> ADP + 4-Amino-2-methyl-5-(phosphooxymethyl)pyrimidine (R03471, EC 2.7.1.49). Catalysed by hydroxymethylpyrimidine/phosphomethylpyrimidine kinase: thiD (KGNDJEFE_01159).
(3) 4-Amino-2-methyl-5-(phosphooxymethyl)pyrimidine => 4-Amino-5-hydroxymethyl-2-methylpyrimidine diphosphate. ATP + 4-Amino-2-methyl-5-(phosphooxymethyl)pyrimidine <=> ADP + 4-Amino-5-hydroxymethyl-2-methylpyrimidine diphosphate (R04509, EC 2.7.4.7). Catalysed by hydroxymethylpyrimidine/phosphomethylpyrimidine kinase: thiD.
(4) 4-Amino-5-hydroxymethyl-2-methylpyrimidine diphosphate + 4-Methyl-5-(2-phosphooxyethyl)thiazole => Thiamin monophosphate. 4-Amino-5-hydroxymethyl-2-methylpyrimidine diphosphate + 4-Methyl-5-(2-phosphooxyethyl)thiazole <=> Diphosphate + Thiamin monophosphate (R03223, EC 2.5.1.3). Catalysed by thiamine-phosphate pyrophosphorylase: thiE (KGNDJEFE_01158).

Further reactions
- Adenylyl-[sulfur-carrier protein] => Thiocarboxy-[sulfur-carrier protein]. [Enzyme]-S-sulfanylcysteine + Adenylyl-[sulfur-carrier protein] + Reduced acceptor <=> AMP + Thiocarboxy-[sulfur-carrier protein] + [Enzyme]-cysteine + Acceptor (R07461, EC 2.8.1.4). Catalysed by tRNA uracil 4-sulfurtransferase: thiI (KGNDJEFE_02056).
- L-Tyrosine => Iminoglycine. L-Tyrosine + S-Adenosyl-L-methionine + Reduced acceptor <=> Iminoglycine + 4-Cresol + 5'-Deoxyadenosine + L-Methionine + Acceptor (R10246, EC 4.1.99.19). Catalysed by 2-iminoacetate synthase: thiH (KGNDJEFE_01024).
- 4-Amino-5-hydroxymethyl-2-methylpyrimidine diphosphate + 2-(2-Carboxy-4-methylthiazol-5-yl)ethyl phosphate => Thiamin monophosphate. 4-Amino-5-hydroxymethyl-2-methylpyrimidine diphosphate + 2-(2-Carboxy-4-methylthiazol-5-yl)ethyl phosphate <=> Thiamin monophosphate + Diphosphate + CO2 (R10712, EC 2.5.1.3). Catalysed by thiamine-phosphate pyrophosphorylase: thiE.
- Thiamin monophosphate => Thiamine. Thiamin monophosphate + H2O <=> Thiamine + Orthophosphate (R02135, EC 3.1.3.1, 3.1.3.100). Catalysed by alkaline phosphatase: phoA (KGNDJEFE_00411); ribosome biogenesis GTPase / thiamine phosphate phosphatase: rsgA (KGNDJEFE_00880).
- Thiamine => Thiamin diphosphate. ATP + Thiamine <=> AMP + Thiamin diphosphate (R00619, EC 2.7.6.2). Catalysed by thiamine pyrophosphokinase: thiN (KGNDJEFE_00882).
- Thiamin diphosphate => Thiamin monophosphate. Thiamin diphosphate + H2O <=> Thiamin monophosphate + Orthophosphate (R00615, EC 3.6.1.-). Catalysed by ribosome biogenesis GTPase / thiamine phosphate phosphatase: rsgA.
- Thiamin diphosphate => Thiamin triphosphate. Thiamin diphosphate + ADP <=> Thiamin triphosphate + AMP (R11319, EC 2.7.4.3). Catalysed by adenylate kinase: adk (KGNDJEFE_00030).
- D-Glyceraldehyde 3-phosphate + Pyruvate => 1-Deoxy-D-xylulose 5-phosphate. Pyruvate + D-Glyceraldehyde 3-phosphate <=> 1-Deoxy-D-xylulose 5-phosphate + CO2 (R05636, EC 2.2.1.7). Catalysed by 1-deoxy-D-xylulose-5-phosphate synthase: dxs_2 (KGNDJEFE_00930).
- [Enzyme]-cysteine + L-Cysteine => [Enzyme]-S-sulfanylcysteine. [Enzyme]-cysteine + L-Cysteine <=> [Enzyme]-S-sulfanylcysteine + L-Alanine (R07460, EC 2.8.1.7). Catalysed by cysteine desulfurase: iscS_1 (KGNDJEFE_01512), iscS_2 (KGNDJEFE_02057).

Modules complete in this genome
- Thiamine salvage pathway, HMP/HET => TMP (M00899)
